Organism: Agromyces albus. Proteins placed by automatic annotation (unreviewed entries).

Sub-pathway: GMP from XMP (L-Gln route)
Step 1 of 1: GMP synthase (glutamine-hydrolyzing) (EC 6.3.5.2). Genes: guaA (ESP51_11460, A0A4Q2L194)
  XMP + L-glutamine + ATP + H2O = GMP + L-glutamate + AMP + diphosphate + 2 H(+) [RHEA:11680]

Pathway: GMP biosynthesis (purine metabolism) in Agromyces albus.
